A KEGG organism pathway
Organism: Rossellomorea vietnamensis (Prokaryotes > Bacteria > Bacilli > Rossellomorea)
Genes are placed on KEGG's reference pathway by orthology. The organism may not use every step.

## Reaction sequence 1
1) Acetyl-[acyl-carrier protein] + Malonyl-[acyl-carrier protein] => Acetoacetyl-[acp]. Acetyl-[acyl-carrier protein] + Malonyl-[acyl-carrier protein] <=> Acetoacetyl-[acp] + CO2 + Acyl-carrier protein (R04355, EC 2.3.1.179). Catalysed by 3-oxoacyl-[acyl-carrier-protein] synthase II: fabF (FHE72_08140).
2) Acetoacetyl-[acp] <=> (3R)-3-Hydroxybutanoyl-[acyl-carrier protein]. (3R)-3-Hydroxybutanoyl-[acyl-carrier protein] + NADP+ <=> Acetoacetyl-[acp] + NADPH + H+ (R04533, EC 1.1.1.100). Catalysed by 3-oxoacyl-[acyl-carrier protein] reductase: fabG (FHE72_07875), fabG (FHE72_09645), FHE72_10150, FHE72_11210, FHE72_12185, FHE72_13295, FHE72_21045.
3) (3R)-3-Hydroxybutanoyl-[acyl-carrier protein] <=> But-2-enoyl-[acyl-carrier protein]. (3R)-3-Hydroxybutanoyl-[acyl-carrier protein] <=> But-2-enoyl-[acyl-carrier protein] + H2O (R04428, EC 4.2.1.59). Catalysed by 3-hydroxyacyl-[acyl-carrier-protein] dehydratase: fabZ (FHE72_22230).
4) But-2-enoyl-[acyl-carrier protein] <=> Butyryl-[acp]. Butyryl-[acp] + NAD+ <=> But-2-enoyl-[acyl-carrier protein] + NADH + H+ (R04429, EC 1.3.1.9). Catalysed by enoyl-[acyl-carrier protein] reductase I: fabI (FHE72_08300). Alternatively: Butyryl-[acp] + NADP+ <=> But-2-enoyl-[acyl-carrier protein] + NADPH + H+ (R04430, EC 1.3.1.10, 1.3.1.104). Catalysed by enoyl-[acyl-carrier protein] reductase I: fabI; enoyl-[acyl-carrier protein] reductase III: fabL (FHE72_06720).
5) Butyryl-[acp] + Malonyl-[acyl-carrier protein] => 3-Oxohexanoyl-[acp]. Butyryl-[acp] + Malonyl-[acyl-carrier protein] <=> 3-Oxohexanoyl-[acp] + CO2 + Acyl-carrier protein (R04952, EC 2.3.1.179). Catalysed by 3-oxoacyl-[acyl-carrier-protein] synthase II: fabF.
6) 3-Oxohexanoyl-[acp] <=> (3R)-3-Hydroxyhexanoyl-[acyl-carrier protein]. (3R)-3-Hydroxyhexanoyl-[acyl-carrier protein] + NADP+ <=> 3-Oxohexanoyl-[acp] + NADPH + H+ (R04953, EC 1.1.1.100). Catalysed by 3-oxoacyl-[acyl-carrier protein] reductase: fabG, FHE72_10150, FHE72_11210, FHE72_12185, FHE72_13295, FHE72_21045.
7) (3R)-3-Hydroxyhexanoyl-[acyl-carrier protein] <=> trans-Hex-2-enoyl-[acp]. (3R)-3-Hydroxyhexanoyl-[acyl-carrier protein] <=> trans-Hex-2-enoyl-[acp] + H2O (R04954, EC 4.2.1.59). Catalysed by 3-hydroxyacyl-[acyl-carrier-protein] dehydratase: fabZ.
8) trans-Hex-2-enoyl-[acp] <=> Hexanoyl-[acp]. Hexanoyl-[acp] + NAD+ <=> trans-Hex-2-enoyl-[acp] + NADH + H+ (R04955, EC 1.3.1.9). Catalysed by enoyl-[acyl-carrier protein] reductase I: fabI. Alternatively: Hexanoyl-[acp] + NADP+ <=> trans-Hex-2-enoyl-[acp] + NADPH + H+ (R04956, EC 1.3.1.10, 1.3.1.104). Catalysed by enoyl-[acyl-carrier protein] reductase I: fabI; enoyl-[acyl-carrier protein] reductase III: fabL.
9) Hexanoyl-[acp] + Malonyl-[acyl-carrier protein] => 3-Oxooctanoyl-[acp]. Hexanoyl-[acp] + Malonyl-[acyl-carrier protein] <=> 3-Oxooctanoyl-[acp] + CO2 + Acyl-carrier protein (R04957, EC 2.3.1.179). Catalysed by 3-oxoacyl-[acyl-carrier-protein] synthase II: fabF.
10) 3-Oxooctanoyl-[acp] <=> (3R)-3-Hydroxyoctanoyl-[acyl-carrier protein]. (3R)-3-Hydroxyoctanoyl-[acyl-carrier protein] + NADP+ <=> 3-Oxooctanoyl-[acp] + NADPH + H+ (R04536, EC 1.1.1.100). Catalysed by 3-oxoacyl-[acyl-carrier protein] reductase: fabG, FHE72_10150, FHE72_11210, FHE72_12185, FHE72_13295, FHE72_21045.
11) (3R)-3-Hydroxyoctanoyl-[acyl-carrier protein] <=> trans-Oct-2-enoyl-[acp]. (3R)-3-Hydroxyoctanoyl-[acyl-carrier protein] <=> trans-Oct-2-enoyl-[acp] + H2O (R04537, EC 4.2.1.59). Catalysed by 3-hydroxyacyl-[acyl-carrier-protein] dehydratase: fabZ.
12) trans-Oct-2-enoyl-[acp] <=> Octanoyl-[acp]. Octanoyl-[acp] + NAD+ <=> trans-Oct-2-enoyl-[acp] + NADH + H+ (R04958, EC 1.3.1.9). Catalysed by enoyl-[acyl-carrier protein] reductase I: fabI. Alternatively: Octanoyl-[acp] + NADP+ <=> trans-Oct-2-enoyl-[acp] + NADPH + H+ (R04959, EC 1.3.1.10, 1.3.1.104). Catalysed by enoyl-[acyl-carrier protein] reductase I: fabI; enoyl-[acyl-carrier protein] reductase III: fabL.
13) Octanoyl-[acp] + Malonyl-[acyl-carrier protein] => 3-Oxodecanoyl-[acp]. Octanoyl-[acp] + Malonyl-[acyl-carrier protein] <=> 3-Oxodecanoyl-[acp] + CO2 + Acyl-carrier protein (R04960, EC 2.3.1.179). Catalysed by 3-oxoacyl-[acyl-carrier-protein] synthase II: fabF.
14) 3-Oxodecanoyl-[acp] <=> (3R)-3-Hydroxydecanoyl-[acyl-carrier protein]. (3R)-3-Hydroxydecanoyl-[acyl-carrier protein] + NADP+ <=> 3-Oxodecanoyl-[acp] + NADPH (R04534, EC 1.1.1.100). Catalysed by 3-oxoacyl-[acyl-carrier protein] reductase: fabG, FHE72_10150, FHE72_11210, FHE72_12185, FHE72_13295, FHE72_21045.
15) (3R)-3-Hydroxydecanoyl-[acyl-carrier protein] <=> trans-Dec-2-enoyl-[acp]. (3R)-3-Hydroxydecanoyl-[acyl-carrier protein] <=> trans-Dec-2-enoyl-[acp] + H2O (R04535, EC 4.2.1.59). Catalysed by 3-hydroxyacyl-[acyl-carrier-protein] dehydratase: fabZ.
16) trans-Dec-2-enoyl-[acp] <=> Decanoyl-[acp]. Decanoyl-[acp] + NAD+ <=> trans-Dec-2-enoyl-[acp] + NADH + H+ (R04961, EC 1.3.1.9). Catalysed by enoyl-[acyl-carrier protein] reductase I: fabI. Alternatively: Decanoyl-[acp] + NADP+ <=> trans-Dec-2-enoyl-[acp] + NADPH + H+ (R04962, EC 1.3.1.10, 1.3.1.104). Catalysed by enoyl-[acyl-carrier protein] reductase I: fabI; enoyl-[acyl-carrier protein] reductase III: fabL.
17) Decanoyl-[acp] + Malonyl-[acyl-carrier protein] => 3-Oxododecanoyl-[acp]. Decanoyl-[acp] + Malonyl-[acyl-carrier protein] <=> 3-Oxododecanoyl-[acp] + CO2 + Acyl-carrier protein (R04963, EC 2.3.1.179). Catalysed by 3-oxoacyl-[acyl-carrier-protein] synthase II: fabF.
18) 3-Oxododecanoyl-[acp] <=> (3R)-3-Hydroxydodecanoyl-[acyl-carrier protein]. (3R)-3-Hydroxydodecanoyl-[acyl-carrier protein] + NADP+ <=> 3-Oxododecanoyl-[acp] + NADPH + H+ (R04964, EC 1.1.1.100). Catalysed by 3-oxoacyl-[acyl-carrier protein] reductase: fabG, FHE72_10150, FHE72_11210, FHE72_12185, FHE72_13295, FHE72_21045.
19) (3R)-3-Hydroxydodecanoyl-[acyl-carrier protein] <=> trans-Dodec-2-enoyl-[acp]. (3R)-3-Hydroxydodecanoyl-[acyl-carrier protein] <=> trans-Dodec-2-enoyl-[acp] + H2O (R04965, EC 4.2.1.59). Catalysed by 3-hydroxyacyl-[acyl-carrier-protein] dehydratase: fabZ.
20) trans-Dodec-2-enoyl-[acp] <=> Dodecanoyl-[acyl-carrier protein]. Dodecanoyl-[acyl-carrier protein] + NAD+ <=> trans-Dodec-2-enoyl-[acp] + NADH + H+ (R04724, EC 1.3.1.9). Catalysed by enoyl-[acyl-carrier protein] reductase I: fabI. Alternatively: Dodecanoyl-[acyl-carrier protein] + NADP+ <=> trans-Dodec-2-enoyl-[acp] + NADPH + H+ (R04725, EC 1.3.1.10, 1.3.1.104). Catalysed by enoyl-[acyl-carrier protein] reductase I: fabI; enoyl-[acyl-carrier protein] reductase III: fabL.
21) Dodecanoyl-[acyl-carrier protein] + Malonyl-[acyl-carrier protein] => 3-Oxotetradecanoyl-[acp]. Dodecanoyl-[acyl-carrier protein] + Malonyl-[acyl-carrier protein] <=> 3-Oxotetradecanoyl-[acp] + CO2 + Acyl-carrier protein (R04726, EC 2.3.1.179). Catalysed by 3-oxoacyl-[acyl-carrier-protein] synthase II: fabF.
22) 3-Oxotetradecanoyl-[acp] <=> (3R)-3-Hydroxytetradecanoyl-[acyl-carrier protein]. (3R)-3-Hydroxytetradecanoyl-[acyl-carrier protein] + NADP+ <=> 3-Oxotetradecanoyl-[acp] + NADPH + H+ (R04566, EC 1.1.1.100). Catalysed by 3-oxoacyl-[acyl-carrier protein] reductase: fabG, FHE72_10150, FHE72_11210, FHE72_12185, FHE72_13295, FHE72_21045.
23) (3R)-3-Hydroxytetradecanoyl-[acyl-carrier protein] <=> trans-Tetradec-2-enoyl-[acp]. (3R)-3-Hydroxytetradecanoyl-[acyl-carrier protein] <=> trans-Tetradec-2-enoyl-[acp] + H2O (R04568, EC 4.2.1.59). Catalysed by 3-hydroxyacyl-[acyl-carrier-protein] dehydratase: fabZ.
24) trans-Tetradec-2-enoyl-[acp] <=> Tetradecanoyl-[acp]. Tetradecanoyl-[acp] + NAD+ <=> trans-Tetradec-2-enoyl-[acp] + NADH + H+ (R04966, EC 1.3.1.9). Catalysed by enoyl-[acyl-carrier protein] reductase I: fabI. Alternatively: Tetradecanoyl-[acp] + NADP+ <=> trans-Tetradec-2-enoyl-[acp] + NADPH + H+ (R04967, EC 1.3.1.10, 1.3.1.104). Catalysed by enoyl-[acyl-carrier protein] reductase I: fabI; enoyl-[acyl-carrier protein] reductase III: fabL.
25) Tetradecanoyl-[acp] + Malonyl-[acyl-carrier protein] => 3-Oxohexadecanoyl-[acp]. Tetradecanoyl-[acp] + Malonyl-[acyl-carrier protein] <=> 3-Oxohexadecanoyl-[acp] + CO2 + Acyl-carrier protein (R04968, EC 2.3.1.179). Catalysed by 3-oxoacyl-[acyl-carrier-protein] synthase II: fabF.
26) 3-Oxohexadecanoyl-[acp] <=> (3R)-3-Hydroxypalmitoyl-[acyl-carrier protein]. (3R)-3-Hydroxypalmitoyl-[acyl-carrier protein] + NADP+ <=> 3-Oxohexadecanoyl-[acp] + NADPH + H+ (R04543, EC 1.1.1.100). Catalysed by 3-oxoacyl-[acyl-carrier protein] reductase: fabG, FHE72_10150, FHE72_11210, FHE72_12185, FHE72_13295, FHE72_21045.
27) (3R)-3-Hydroxypalmitoyl-[acyl-carrier protein] <=> trans-Hexadec-2-enoyl-[acp]. (3R)-3-Hydroxypalmitoyl-[acyl-carrier protein] <=> trans-Hexadec-2-enoyl-[acp] + H2O (R04544, EC 4.2.1.59). Catalysed by 3-hydroxyacyl-[acyl-carrier-protein] dehydratase: fabZ.
28) trans-Hexadec-2-enoyl-[acp] <=> Hexadecanoyl-[acp]. Hexadecanoyl-[acp] + NAD+ <=> trans-Hexadec-2-enoyl-[acp] + NADH + H+ (R04969, EC 1.3.1.9). Catalysed by enoyl-[acyl-carrier protein] reductase I: fabI. Alternatively: Hexadecanoyl-[acp] + NADP+ <=> trans-Hexadec-2-enoyl-[acp] + NADPH + H+ (R04970, EC 1.3.1.10, 1.3.1.104). Catalysed by enoyl-[acyl-carrier protein] reductase I: fabI; enoyl-[acyl-carrier protein] reductase III: fabL.

## Reaction sequence 2 (genes listed for only part of it)
1) Acetyl-CoA <=> Malonyl-CoA. ATP + Acetyl-CoA + HCO3- <=> ADP + Orthophosphate + Malonyl-CoA (R00742, EC 6.4.1.2). Catalysed by acetyl-CoA carboxylase, biotin carboxylase subunit: FHE72_09290, accC (FHE72_14705); acetyl-CoA carboxylase carboxyl transferase subunit alpha: accA (FHE72_16550); acetyl-CoA carboxylase carboxyl transferase subunit beta: FHE72_16555; acetyl-CoA carboxylase biotin carboxyl carrier protein: FHE72_09295, accB (FHE72_14710).
2) Malonyl-CoA => Malonyl-[acyl-carrier protein]. Malonyl-CoA + Acyl-carrier protein <=> CoA + Malonyl-[acyl-carrier protein] (R01626, EC 2.3.1.39). Catalysed by [acyl-carrier-protein] S-malonyltransferase: fabD (FHE72_09640).
3) From the substrate of step 1: Acetyl-CoA => Acetyl-[acyl-carrier protein]. Reaction R01624. No gene is listed for this step.
4) Acetyl-[acyl-carrier protein] + Malonyl-[acyl-carrier protein] => Acetoacetyl-[acp]. Reaction R04355 (fabF), as in step 1 of reaction sequence 1.
* Alternative to steps 3-4: Acetyl-CoA + Malonyl-[acyl-carrier protein] => Acetoacetyl-[acp]. Acetyl-CoA + Malonyl-[acyl-carrier protein] <=> Acetoacetyl-[acp] + CoA + CO2 (R10707, EC 2.3.1.180). Catalysed by 3-oxoacyl-[acyl-carrier-protein] synthase III: FHE72_07865, fabH (FHE72_08135).

## Further reactions
* Hexadecanoic acid => Palmitoyl-CoA. ATP + Hexadecanoic acid + CoA <=> AMP + Palmitoyl-CoA + Diphosphate (R01280, EC 6.2.1.3). Catalysed by long-chain-fatty-acid---CoA ligase: FHE72_12220, FHE72_16325.
* Acyl-[acyl-carrier protein] + Malonyl-[acyl-carrier protein] => 3-Oxoacyl-[acyl-carrier protein]. Acyl-[acyl-carrier protein] + Malonyl-[acyl-carrier protein] <=> 3-Oxoacyl-[acyl-carrier protein] + CO2 + Acyl-carrier protein (R02768, EC 2.3.1.179). Catalysed by 3-oxoacyl-[acyl-carrier-protein] synthase II: fabF.
* 3-Oxoacyl-[acyl-carrier protein] <=> (3R)-3-Hydroxyacyl-[acyl-carrier protein]. (3R)-3-Hydroxyacyl-[acyl-carrier protein] + NADP+ <=> 3-Oxoacyl-[acyl-carrier protein] + NADPH + H+ (R02767, EC 1.1.1.100). Catalysed by 3-oxoacyl-[acyl-carrier protein] reductase: fabG, FHE72_10150, FHE72_11210, FHE72_12185, FHE72_13295, FHE72_21045.
* (3R)-3-Hydroxyacyl-[acyl-carrier protein] <=> trans-2,3-Dehydroacyl-[acyl-carrier protein]. (3R)-3-Hydroxyacyl-[acyl-carrier protein] <=> trans-2,3-Dehydroacyl-[acyl-carrier protein] + H2O (R10208, EC 4.2.1.59). Catalysed by 3-hydroxyacyl-[acyl-carrier-protein] dehydratase: fabZ.
* trans-2,3-Dehydroacyl-[acyl-carrier protein] <=> Acyl-[acyl-carrier protein]. Acyl-[acyl-carrier protein] + NAD+ <=> trans-2,3-Dehydroacyl-[acyl-carrier protein] + NADH + H+ (R01403, EC 1.3.1.9). Catalysed by enoyl-[acyl-carrier protein] reductase I: fabI.
* trans-2,3-Dehydroacyl-[acyl-carrier protein] <=> Acyl-[acyl-carrier protein]. Acyl-[acyl-carrier protein] + NADP+ <=> trans-2,3-Dehydroacyl-[acyl-carrier protein] + NADPH + H+ (R01404, EC 1.3.1.10, 1.3.1.104). Catalysed by enoyl-[acyl-carrier protein] reductase I: fabI; enoyl-[acyl-carrier protein] reductase III: fabL.
* Hexadecanoyl-[acp] + Malonyl-[acyl-carrier protein] => 3-Oxostearoyl-[acp]. Hexadecanoyl-[acp] + Malonyl-[acyl-carrier protein] <=> 3-Oxostearoyl-[acp] + Acyl-carrier protein + CO2 (R07762, EC 2.3.1.179). Catalysed by 3-oxoacyl-[acyl-carrier-protein] synthase II: fabF.
* 3-Oxostearoyl-[acp] <=> (3R)-3-Hydroxyoctadecanoyl-[acyl-carrier protein]. 3-Oxostearoyl-[acp] + NADPH + H+ <=> (3R)-3-Hydroxyoctadecanoyl-[acyl-carrier protein] + NADP+ (R07763, EC 1.1.1.100). Catalysed by 3-oxoacyl-[acyl-carrier protein] reductase: fabG, FHE72_10150, FHE72_11210, FHE72_12185, FHE72_13295, FHE72_21045.
* (3R)-3-Hydroxyoctadecanoyl-[acyl-carrier protein] <=> (2E)-Octadecenoyl-[acp]. (3R)-3-Hydroxyoctadecanoyl-[acyl-carrier protein] <=> (2E)-Octadecenoyl-[acp] + H2O (R07764, EC 2.3.1.-, 4.2.1.-). Catalysed by 3-hydroxyacyl-[acyl-carrier-protein] dehydratase: fabZ.
* (2E)-Octadecenoyl-[acp] <=> Octadecanoyl-[acyl-carrier protein]. (2E)-Octadecenoyl-[acp] + NADH + H+ <=> Octadecanoyl-[acyl-carrier protein] + NAD+ (R07765, EC 1.3.1.9). Catalysed by enoyl-[acyl-carrier protein] reductase I: fabI.
* Long-chain fatty acid => Long-chain acyl-CoA. ATP + Long-chain fatty acid + CoA <=> AMP + Diphosphate + Long-chain acyl-CoA (R00390, EC 6.2.1.3). Catalysed by long-chain-fatty-acid---CoA ligase: FHE72_12220, FHE72_16325.

## Other genes on the map
* FHE72_01185: acyl carrier protein [K02078]
* acpP (FHE72_09650): acyl carrier protein [K02078]

Name of this pathway: Fatty acid biosynthesis - Rossellomorea vietnamensis
KEGG pathway bvq00061
Class: Metabolism > Lipid metabolism

## Modules complete in this genome
* beta-Oxidation, acyl-CoA synthesis (M00086)
* Fatty acid biosynthesis, initiation (M00082)
* Fatty acid biosynthesis, elongation (M00083)
